Organism: Maribellus comscasis. Proteins placed by automatic annotation (unreviewed entries).

Sub-pathway: CMP-3-deoxy-D-manno-octulosonate from 3-deoxy-D-manno-octulosonate and CTP
Step 1 of 1: 3-deoxy-manno-octulosonate cytidylyltransferase (EC 2.7.7.38). Genes: kdsB (GM418_07055, A0A6I6JKP9)
  3-deoxy-alpha-D-manno-oct-2-ulosonate + CTP = CMP-3-deoxy-beta-D-manno-octulosonate + diphosphate [RHEA:23448]

Pathway: CMP-3-deoxy-D-manno-octulosonate biosynthesis (nucleotide-sugar biosynthesis) in Maribellus comscasis.
